UMP biosynthesis via de novo pathway in Corvus brachyrhynchos

Class: Pyrimidine metabolism. Proteins placed by automatic annotation (unreviewed entries).

Sub-pathway: orotate from (S)-dihydroorotate (quinone route)
Step 1 of 1: dihydroorotate dehydrogenase (quinone) (EC 1.3.5.2). Genes: N302_09694 (A0A091F489)
  (S)-dihydroorotate + a quinone = orotate + a quinol [RHEA:30187]

Sub-pathway: UMP from orotate
Step 2 of 2: orotidine-5'-phosphate decarboxylase (EC 4.1.1.23). Genes: N302_02338 (A0A091F0A1)
  orotidine 5'-phosphate + H(+) = UMP + CO2 [RHEA:11596]
